Pathway: Efferocytosis - Brevundimonas vesicularis
KEGG pathway bvc04148
Organism: Brevundimonas vesicularis (Prokaryotes > Bacteria > Alphaproteobacteria > Brevundimonas)
The steps and any description are KEGG's general ones. This genome's genes are matched to them by orthology.
Class: Cellular Processes > Transport and catabolism

[Genes]
- CEP68_10195: type III PLP-dependent enzyme [K01581; EC 4.1.1.17]
- petA (CEP68_02965): ubiquinol-cytochrome c reductase iron-sulfur subunit [K00411; EC 7.1.1.8]
